Terpenoid backbone biosynthesis in unclassified Clostridiales 2 (metagenomic species pangenome msp_1004)
Subsystem of Gut microbiome atlas model msp_1004, a genome-scale metabolic model of unclassified Clostridiales 2 (metagenomic species pangenome msp_1004). It holds 11 reactions.
The model file names no subsystems; reactions are grouped by the subsystem or pathway that their identifiers have in BiGG, VMH, KEGG or MetaCyc, so a group may be only a fragment of its pathway.

- 2 NAD + CoA + Mevalonic acid <=> 2 NADH + 2 H+ + HMG-CoA in the cytosol. (R)-Mevalonate:NAD+ oxidoreductase (CoA-acetylating) (EC 1.1.1.88), no gene assigned.
- ATP + 5-phosphomevalonate <=> ADP + 5-diphosphomevalonate in the cytosol. ATP:(R)-5-phosphomevalonate phosphotransferase (EC 2.7.4.2), no gene assigned.
- ATP + 5-diphosphomevalonate => ADP + Phosphate + CO2 + Isopentenyldiphosphate in the cytosol. ATP:(R)-5-diphosphomevalonate carboxy-lyase (dehydrating) (EC 4.1.1.33), no gene assigned.
- Isopentenyldiphosphate <=> DMAPP in the cytosol. Isopentenyl-diphosphate delta3-delta2-isomerase (EC 5.3.3.2), no gene assigned.
- Isopentenyldiphosphate + DMAPP => PPi + Geranyldiphosphate in the cytosol. Dimethylallyl-diphosphate:isopentenyl-diphosphate (EC 2.5.1.1, 2.5.1.10, 2.5.1.29), no gene assigned.
- Isopentenyldiphosphate + Geranyldiphosphate => PPi + Farnesyldiphosphate in the cytosol. Geranyl-diphosphate:isopentenyl-diphosphate geranyltrans-transferase (EC 2.5.1.1, 2.5.1.10, 2.5.1.29), no gene assigned.
- 3 Isopentenyldiphosphate + Farnesyldiphosphate => 3 PPi + all-trans-Hexaprenyl diphosphate in the cytosol. Hexaprenyl-pyrophosphate-synthase (EC 2.5.1.83), no gene assigned.
- 7 Isopentenyldiphosphate + trans,trans,cis-Geranylgeranyl diphosphate => 7 PPi + Bactoprenyl diphosphate in the cytosol. di-trans,poly-cis-Decaprenyl-diphosphate:isopentenyl-diphosphate (EC 2.5.1.31), no gene assigned.
- NADP + 2-C-methyl-D-erythritol4-phosphate <=> NADPH + H+ + 1-deoxy-D-xylulose5-phosphate in the cytosol. 1-Deoxy-D-xylulose-5-phosphate isomeroreductase (EC 1.1.1.267), no gene assigned.
- NADPH + H+ + 1-Hydroxy-2-methyl-2-butenyl 4-diphosphate => H2O + NADP + Isopentenyldiphosphate in the cytosol. isopentenyl-diphosphate:NAD(P)+ oxidoreductase (EC 1.17.1.2), no gene assigned.
- NADH + H+ + 1-Hydroxy-2-methyl-2-butenyl 4-diphosphate => H2O + NAD + DMAPP in the cytosol. 1-hydroxy-2-methyl-2-(E)-butenyl 4-diphosphate reductase (dmpp) (EC 1.17.1.2), no gene assigned.